A KEGG organism pathway
Organism: Kribbella soli (Prokaryotes > Bacteria > Actinomycetota > Kribbella)
Derived from the reference map by orthology, which does not show that the pathway is active here.

## Reactions
  Bromoxynil => 3,5-Dibromo-4-hydroxybenzamide. Bromoxynil + H2O <=> 3,5-Dibromo-4-hydroxybenzamide (R07780, EC 4.2.1.84). Catalysed by nitrile hydratase subunit alpha: nthA (OG809_34975); nitrile hydratase subunit beta: nthB (OG809_34980).
  3-Fluorocatechol => 2-Fluoro-cis,cis-muconate. 3-Fluorocatechol + Oxygen <=> 2-Fluoro-cis,cis-muconate (R08114, EC 1.13.11.1). Catalysed by catechol 1,2-dioxygenase: catA (OG809_19780).
  4-Fluorocatechol => 3-Fluoro-cis,cis-muconate. 4-Fluorocatechol + Oxygen <=> 3-Fluoro-cis,cis-muconate (R08115, EC 1.13.11.1). Catalysed by catechol 1,2-dioxygenase: catA.
  3-Fluoro-cis,cis-muconate <=> 4-Fluoromuconolactone (R08116, EC 5.5.1.1). Catalysed by muconate cycloisomerase: OG809_32440.

The pathway described above: Fluorobenzoate degradation - Kribbella soli
KEGG pathway ksl00364
Class: Metabolism > Xenobiotics biodegradation and metabolism
